FMN biosynthesis in Dysgonomonas hofstadii

Class: Cofactor biosynthesis. Proteins placed by automatic annotation (unreviewed entries).

Sub-pathway: FMN from riboflavin (ATP route)
Step 1 of 1: riboflavin kinase (EC 2.7.1.26); FAD synthase (EC 2.7.7.2). Genes: GGR21_004270 (A0A840CSD7)
  riboflavin + ATP = FMN + ADP + H(+) [RHEA:14357]
  FMN + ATP + H(+) = FAD + diphosphate [RHEA:17237]
